Riboflavin metabolism - Paenibacillus sophorae
KEGG pathway psop00740
Organism: Paenibacillus sophorae (Prokaryotes > Bacteria > Bacilli > Paenibacillus)
Projected from a reference pathway through KEGG orthologs, so not all of it need apply to this organism.
Class: Metabolism > Metabolism of cofactors and vitamins

Riboflavin biosynthesis, plants and bacteria, GTP => riboflavin/FMN/FAD (module M00125, complete in this genome)
(1) GTP => 2,5-Diamino-6-(5-phospho-D-ribosylamino)pyrimidin-4(3H)-one. GTP + 4 H2O <=> Formate + 2,5-Diamino-6-(5-phospho-D-ribosylamino)pyrimidin-4(3H)-one + 2 Orthophosphate (R00425, EC 3.5.4.25). Catalysed by GTP cyclohydrolase II: KP014_18415; 3,4-dihydroxy 2-butanone 4-phosphate synthase / GTP cyclohydrolase II: KP014_22575.
(2) 2,5-Diamino-6-(5-phospho-D-ribosylamino)pyrimidin-4(3H)-one => 5-Amino-6-(5'-phosphoribosylamino)uracil. 2,5-Diamino-6-(5-phospho-D-ribosylamino)pyrimidin-4(3H)-one + H2O <=> 5-Amino-6-(5'-phosphoribosylamino)uracil + Ammonia (R03459, EC 3.5.4.26). Catalysed by diaminohydroxyphosphoribosylaminopyrimidine deaminase / 5-amino-6-(5-phosphoribosylamino)uracil reductase: ribD (KP014_22585).
(3) 5-Amino-6-(5'-phosphoribosylamino)uracil => 5-Amino-6-(5'-phospho-D-ribitylamino)uracil. 5-Amino-6-(5'-phospho-D-ribitylamino)uracil + NADP+ <=> 5-Amino-6-(5'-phosphoribosylamino)uracil + NADPH + H+ (R03458, EC 1.1.1.193). Catalysed by diaminohydroxyphosphoribosylaminopyrimidine deaminase / 5-amino-6-(5-phosphoribosylamino)uracil reductase: ribD.
(4) 5-Amino-6-(5'-phospho-D-ribitylamino)uracil => 5-Amino-6-(1-D-ribitylamino)uracil. 5-Amino-6-(5'-phospho-D-ribitylamino)uracil + H2O <=> 5-Amino-6-(1-D-ribitylamino)uracil + Orthophosphate (R07280, EC 3.1.3.104). Catalysed by 5-amino-6-(5-phospho-D-ribitylamino)uracil phosphatase: KP014_26285.
(5) New starting compound: D-Ribulose 5-phosphate => L-3,4-Dihydroxybutan-2-one 4-phosphate. D-Ribulose 5-phosphate <=> L-3,4-Dihydroxybutan-2-one 4-phosphate + Formate (R07281, EC 4.1.99.12). Catalysed by 3,4-dihydroxy 2-butanone 4-phosphate synthase / GTP cyclohydrolase II: KP014_22575.
(6) 5-Amino-6-(1-D-ribitylamino)uracil + L-3,4-Dihydroxybutan-2-one 4-phosphate => 6,7-Dimethyl-8-(D-ribityl)lumazine. 5-Amino-6-(1-D-ribitylamino)uracil + L-3,4-Dihydroxybutan-2-one 4-phosphate <=> 6,7-Dimethyl-8-(D-ribityl)lumazine + 2 H2O + Orthophosphate (R04457, EC 2.5.1.78). Catalysed by 6,7-dimethyl-8-ribityllumazine synthase: ribE (KP014_22570).
(7) 6,7-Dimethyl-8-(D-ribityl)lumazine => Riboflavin. 2 6,7-Dimethyl-8-(D-ribityl)lumazine <=> Riboflavin + 5-Amino-6-(1-D-ribitylamino)uracil (R00066, EC 2.5.1.9). Catalysed by riboflavin synthase: KP014_22580.
(8) Riboflavin => FMN. ATP + Riboflavin <=> ADP + FMN (R00549, EC 2.7.1.26). Catalysed by riboflavin kinase / FMN adenylyltransferase: KP014_19590.
(9) FMN => FAD. ATP + FMN <=> Diphosphate + FAD (R00161, EC 2.7.7.2). Catalysed by riboflavin kinase / FMN adenylyltransferase: KP014_19590.

Further reactions
FMN => Reduced FMN. Reduced FMN + NAD+ <=> FMN + NADH + H+ (R05705, EC 1.5.1.39). Catalysed by FMN reductase [NAD(P)H]: KP014_13050.
Dimethylallyl phosphate + Reduced FMN => Prenylated FMNH2. Dimethylallyl phosphate + Reduced FMN <=> Prenylated FMNH2 + Orthophosphate (R11225, EC 2.5.1.129). Catalysed by flavin prenyltransferase: KP014_22330.
FMN => Reduced FMN. Reduced FMN + NADP+ <=> FMN + NADPH + H+ (R05706, EC 1.5.1.38, 1.5.1.39). Catalysed by FMN reductase: ssuE (KP014_05275); FMN reductase (NADPH): nfsA (KP014_05035); FMN reductase [NAD(P)H]: KP014_13050.
Dimethylallyl diphosphate => Dimethylallyl phosphate. Dimethylallyl diphosphate + H2O <=> Dimethylallyl phosphate + Orthophosphate (R12896, EC 3.6.1.-). Catalysed by ADP-ribose diphosphatase: KP014_22780, KP014_27510.
Prenol => Dimethylallyl phosphate. Prenol + ATP <=> Dimethylallyl phosphate + ADP (R12897, EC 2.7.1.-). Catalysed by hydroxyethylthiazole kinase: thiM (KP014_16255).

Modules complete in this genome
Riboflavin biosynthesis, plants and bacteria, GTP => riboflavin/FMN/FAD (M00125)
